One subsystem of EMBL GEMs Flavobacterium haoranii DSM 22807, a genome-scale metabolic model of Flavobacterium haoranii DSM 22807: 16 reactions and 17 genes.
The model file names no subsystems; reactions are grouped by the subsystem or pathway that their identifiers have in BiGG, VMH, KEGG or MetaCyc, so a group may be only a fragment of its pathway.

1. Enolase, EC 4.2.1.11
   D-Glycerate 2-phosphate <=> H2O + Phosphoenolpyruvate  (cytosol)
   Genes: WP_072781202.1

2. Pyruvate kinase, EC 2.7.1.40
   ADP + H+ + Phosphoenolpyruvate => ATP + Pyruvate  (cytosol)
   Genes: WP_072782028.1 or WP_072782041.1

3. Phosphoglycerate mutase, EC 5.4.2.12
   D-Glycerate 2-phosphate <=> 3-Phospho-D-glycerate  (cytosol)
   Genes: WP_072781475.1 or WP_072785713.1

4. Phosphoglycerate kinase, EC 2.7.2.3
   3-Phospho-D-glycerate + ATP <=> 3-Phospho-D-glyceroyl phosphate + ADP  (cytosol)
   Genes: WP_072782236.1

5. Glyceraldehyde-3-phosphate dehydrogenase, EC 1.2.1.59
   Glyceraldehyde 3-phosphate + NAD+ + Phosphate <=> 3-Phospho-D-glyceroyl phosphate + H+ + NADH  (cytosol)
   Genes: WP_072780389.1 or WP_072783870.1 or WP_072784245.1

6. Glyceraldehyde-3-phosphate dehydrogenase (NAD(P)+) (phosphorylating), EC 1.2.1.59
   3-Phospho-D-glyceroyl phosphate + H+ + NADPH => Glyceraldehyde 3-phosphate + NADP+ + Phosphate  (cytosol)
   Genes: WP_072784245.1

7. Fructose-bisphosphate aldolase, EC 4.1.2.13
   D-Fructose 1,6-bisphosphate <=> Dihydroxyacetone phosphate + Glyceraldehyde 3-phosphate  (cytosol)
   Genes: WP_072781640.1

8. Triose-phosphate isomerase, EC 5.3.1.1
   Dihydroxyacetone phosphate <=> Glyceraldehyde 3-phosphate  (cytosol)
   Genes: WP_072782236.1 or WP_072785253.1

9. Fructose-bisphosphatase, EC 3.1.3.11
   D-Fructose 1,6-bisphosphate + H2O => D-Fructose 6-phosphate + Phosphate  (cytosol)
   Genes: WP_072781827.1

10. Phosphofructokinase, EC 2.7.1.11
   ATP + D-Fructose 6-phosphate => ADP + D-Fructose 1,6-bisphosphate + H+  (cytosol)
   Genes: WP_072783872.1

11. Glucose-6-phosphate isomerase, EC 5.3.1.9
   D-Glucose 6-phosphate <=> D-Fructose 6-phosphate  (cytosol)
   Genes: WP_072782062.1

12. Glucose-6-phosphate phosphatase, EC 3.1.3.9
   D-Glucose 6-phosphate + H2O => D-Glucose + Phosphate  (cytosol)
   Genes: WP_072780273.1

13. Hexokinase (D-glucose:ATP), EC 2.7.1.2
   ATP + D-Glucose => ADP + D-Glucose 6-phosphate + H+  (cytosol)

14. Glycogen phosphorylase
   Glycogen + Phosphate => D-Glucose 1-phosphate  (cytosol)

15. Glucose-1-phosphate adenylyltransferase, EC 2.7.7.27
   ATP + D-Glucose 1-phosphate + H+ => ADPglucose + Diphosphate  (cytosol)

16. Glycogen synthase (ADPGlc), EC 2.4.1.21
   ADPglucose => ADP + Glycogen + H+  (cytosol)
   Genes: WP_072783410.1 or WP_072783792.1

Subsystem: Glycolysis / Gluconeogenesis